Glycine, serine, alanine, and threonine metabolism in Dechlorosoma suillum PS
Subsystem of AGORA2 Dechlorosoma suillum PS, a genome-scale metabolic model of Dechlorosoma suillum PS, version 2.01. It holds 13 reactions and 14 genes.

- L-aspartate + ATP → 4-Phospho-L-aspartate + ADP in the cytosol. aspartate kinase, irreversible, encoded by DSUI_RS10385.
- L-Aspartate 4-semialdehyde + NADP+ + phosphate ⇌ 4-Phospho-L-aspartate + H+ + NADPH in the cytosol. aspartate-semialdehyde dehydrogenase (EC 1.2.1.11), encoded by DSUI_RS15670. MetaNetX MNXR832.
- L-homoserine + NAD+ ⇌ L-Aspartate 4-semialdehyde + H+ + NADH in the cytosol. homoserine dehydrogenase (NADH) (EC 1.1.1.3), encoded by DSUI_RS14215. MetaNetX MNXR3044.
- L-homoserine + NADP+ ⇌ L-Aspartate 4-semialdehyde + H+ + NADPH in the cytosol. homoserine dehydrogenase (NADPH) (EC 1.1.1.3), encoded by DSUI_RS14215. MetaNetX MNXR3045.
- ATP + L-homoserine → ADP + H+ + O-phosphonato-L-homoserine(2-) in the cytosol. homoserine kinase (EC 2.7.1.39), encoded by DSUI_RS02195 or DSUI_RS03695. Rhea 13988; KEGG R01771; MetaNetX MNXR100737.
- H2O + O-phosphonato-L-homoserine(2-) → phosphate + L-threonine in the cytosol. Threonine Synthase (EC 4.2.3.1), encoded by DSUI_RS14200. KEGG R01466; MetaNetX MNXR104846.
- L-threonine → 2-Oxobutanoate + Ammonium in the cytosol. L-Threonine Deaminase (EC 4.3.1.19), encoded by DSUI_RS03540. KEGG R00996; MetaNetX MNXR104714.
- 3-phosphonatooxypyruvate(3-) + L-glutamate → 2-Oxoglutarate + O-Phospho-L-serine in the cytosol. Phosphoserine Transaminase (EC 2.6.1.52), encoded by DSUI_RS09445. Rhea 14332; KEGG R04173; MetaNetX MNXR103225.
- H2O + O-Phospho-L-serine → phosphate + L-serine in the cytosol. Phosphoserine Phosphatase (L-Serine) (EC 3.1.3.3), encoded by DSUI_RS11585 or DSUI_RS07380. Rhea 21211; KEGG R00582; MetaNetX MNXR103260.
- L-serine + 5,6,7,8-Tetrahydrofolate ⇌ Glycine + H2O + 5,10-Methylenetetrahydrofolate in the cytosol. Glycine Hydroxymethyltransferase, Reversible (EC 2.1.2.1), encoded by DSUI_RS06135. Rhea 15484; KEGG R00945; MetaNetX MNXR100142.
- Glycine + H+ + Lipoylprotein → S-Aminomethyldihydrolipoylprotein + CO2 in the cytosol. glycine-cleavage complex (EC 1.4.4.2), encoded by DSUI_RS13400. MetaNetX MNXR55549.
- S-Aminomethyldihydrolipoylprotein + 5,6,7,8-Tetrahydrofolate → Dihydrolipolprotein + 5,10-Methylenetetrahydrofolate + Ammonium in the cytosol. glycine cleavage complex (EC 2.1.2.10), encoded by DSUI_RS13395 and DSUI_RS13390. MetaNetX MNXR82977.
- Dihydrolipolprotein + NAD+ → H+ + Lipoylprotein + NADH in the cytosol. glycine-cleavage complex (EC 1.8.1.4), encoded by (DSUI_RS13400 and DSUI_RS13395) or (DSUI_RS13395 and unknown genes. MetaNetX MNXR2572.

Genes: DSUI_RS15670, DSUI_RS10385, DSUI_RS13400, DSUI_RS13395, DSUI_RS13390, DSUI_RS06135, DSUI_RS14215, DSUI_RS02195, DSUI_RS03695, DSUI_RS09445, DSUI_RS11585, DSUI_RS07380, DSUI_RS03540, DSUI_RS14200